L-isoleucine biosynthesis in Cadophora malorum

Class: Amino-acid biosynthesis. Proteins placed by automatic annotation (unreviewed entries).

Sub-pathway: 2-oxobutanoate from L-threonine
Step 1 of 1: threonine ammonia-lyase (EC 4.3.1.19). Genes: IFR04_011071 (A0A8H7TA50)
  L-threonine = 2-oxobutanoate + NH4(+) [RHEA:22108]

Sub-pathway: L-isoleucine from 2-oxobutanoate
Step 1 of 4: acetolactate synthase (EC 2.2.1.6). Genes: ILV2_1 (IFR04_007222, A0A8H7TDJ7)
  2 pyruvate + H(+) = (2S)-2-acetolactate + CO2 [RHEA:25249]
Step 2 of 4: ketol-acid reductoisomerase (NADP(+)) (EC 1.1.1.86); ketol-acid reductoisomerase [NAD(P)(+)] (EC 1.1.1.383). Genes: ILV2_2 (IFR04_003838, A0A8H7WDX7)
  (2R)-2,3-dihydroxy-3-methylbutanoate + NADP(+) = (2S)-2-acetolactate + NADPH + H(+) [RHEA:22068]
  (2R,3R)-2,3-dihydroxy-3-methylpentanoate + NADP(+) = (S)-2-ethyl-2-hydroxy-3-oxobutanoate + NADPH + H(+) [RHEA:13493]
Step 3 of 4: dihydroxy-acid dehydratase (EC 4.2.1.9). Genes: IFR04_004165 (A0A8H7WD75)
  (2R)-2,3-dihydroxy-3-methylbutanoate = 3-methyl-2-oxobutanoate + H2O [RHEA:24809]
  (2R,3R)-2,3-dihydroxy-3-methylpentanoate = (S)-3-methyl-2-oxopentanoate + H2O [RHEA:27694]
Step 3 of 4: dihydroxy-acid dehydratase (EC 4.2.1.9). Genes: IFR04_011933 (A0A8H7W2N6)
  (2R,3R)-2,3-dihydroxy-3-methylpentanoate = (S)-3-methyl-2-oxopentanoate + H2O [RHEA:27694]
  (2R)-2,3-dihydroxy-3-methylbutanoate = 3-methyl-2-oxobutanoate + H2O [RHEA:24809]

Not placed at a step:
Other members. Genes: ILV6 (IFR04_002402, A0A8H8BUU4)
